Organism: Carpinus fangiana
Source: MapMan bin assignment (PLAZA 5.0)

Genes assigned to this bin (3):
- Cfa017963
- Cfa003859
- Cfa024939

MapMan bin: Lipid metabolism > sphingolipid biosynthesis > delta-8 sphingolipid desaturase (SLD)
Identifier: 5.4.10
Parent bin: Lipid metabolism > sphingolipid biosynthesis
